Organism: Vitis vinifera

Inferred computationally, by protein orthology, from the curated rice pathway; names of forms and residue numbers follow that pathway's proteins.

Steps:

(1) ent-sandaracopimaradiene synthase
Inputs: ent-copalyl diphosphate
Outputs: ent-sandaracopimaradiene + PPi
Compartment: plastid stroma
Catalysed by: Vitvi19g01734, carbon-oxygen lyase activity, acting on phosphates (EC 4.2.3)
Where:
  ent-copalyl diphosphate = 5beta,9alpha,10alpha-labda-8(20),13-dien-15-yl diphosphate
  ent-sandaracopimaradiene = ent-sandaracopimara-8(14),15-diene

Participating genes (1): Vitvi19g01734

Pathway: Oryzalexin A-F biosynthesis
Plant Reactome R-VVN-1119371; GO: diterpene phytoalexin biosynthetic process (GO:0051502)

Part of: Secondary metabolism